Organism: Streptomyces pluripotens. Proteins placed by automatic annotation (unreviewed entries).

Member: glutathione gamma-glutamate hydrolase (EC 3.4.19.13); gamma-glutamyltransferase (EC 2.3.2.2). Genes: ggt (LK07_28855, A0A221P548)
  glutathione + H2O = L-cysteinylglycine + L-glutamate [RHEA:28807]
  an N-terminal (5-L-glutamyl)-[peptide] + an alpha-amino acid = 5-L-glutamyl amino acid + an N-terminal L-alpha-aminoacyl-[peptide] [RHEA:23904]
  an S-substituted glutathione + H2O = an S-substituted L-cysteinylglycine + L-glutamate [RHEA:59468]

Pathway: glutathione metabolism (sulfur metabolism) in Streptomyces pluripotens.
